One subsystem of 9755 (GEMsforTrophicLevels), a genome-scale metabolic model of Physeter macrocephalus: 17 reactions and 21 genes.

reaction | equation | compartment | EC | gene rule | PMID
HMR_4078 | H2O + O2 + spermine => 3-amino-propanal + H2O2 + spermidine | cytosol | 1.5.3.17 | SMOX | -
Aldehyde Dehydrogenase (NAD+) | 3-amino-propanal + H2O + NADP+ => beta-alanine + 2 H+ + NADPH | cytosol | 1.2.1.3 | ALDH7A1 or ENSPCTG00005004388 or ALDH3A2 or ALDH2 or ALDH1B1 | -
HMR_4425 | ATP + beta-alanine + histidine => AMP + carnosine + H+ + PPi | cytosol | 6.3.2.11 | LOC102981468 | 448355, 487087
HMR_4427 | carnosine + H2O => beta-alanine + histidine | cytosol | 3.4.13.3, 3.4.13.20 | CNDP2 or CNDP1 | 2334521, 4026801
HMR_7993 | 3-amino-propanal + H2O + NAD+ => beta-alanine + 2 H+ + NADH | cytosol | 1.2.1.3 | ALDH7A1 or ENSPCTG00005004388 or ALDH3A2 or ALDH2 or ALDH1B1 | -
HMR_7991 | H2O + O2 + spermidine => 1,3-diaminopropane + 4-aminobutanal + H2O2 | cytosol | - | - | -
HMR_7992 | 1,3-diaminopropane + H2O + O2 => 3-amino-propanal + H+ + H2O2 + NH3 | cytosol | 1.4.3.6, 1.4.3.21, 1.4.3.22 | AOC2 or LOC102990412 or AOC1 | -
1, 3-Diaminopropane:Oxygen Oxidoreductase (Deaminating) | 1,3-diaminopropane + H2O + O2 => 3-amino-propanal + H2O2 + NH4+ | cytosol | 1.4.3.6 | AOC2 or LOC102990412 or AOC1 | 15035803, 8920635, 9653080
HMR_4689 | 4-aminobutanal + H2O + NAD+ => 4-aminobutyrate + 2 H+ + NADH | cytosol | - | ENSPCTG00005004388 | -
HMR_4174 | aspartate + H+ => beta-alanine + CO2 | cytosol | 4.1.1.11, 4.1.1.15 | GAD1 or GAD2 | 10411630, 12887686, 1516767, 2878977, 6387051, 6707648
HMR_4330 | 3-oxopropanoate + glutamate <=> AKG + beta-alanine | mitochondria | 2.6.1.55, 2.6.1.19 | ABAT | 10447691, 23842, 3113494, 3132542, 4154214, 4719123, 7851425
HMR_4347 | 3-ureidopropionate + H+ + H2O => beta-alanine + CO2 + NH3 | cytosol | 3.5.1.6 | UPB1 | 10542323, 15638804, 3678231
HMR_4688 | 4-aminobutanal + H2O + NAD+ => 4-aminobutyrate + 2 H+ + NADH | mitochondria | 1.2.1.3, 1.2.1.19 | ALDH7A1 or ENSPCTG00005004388 or ALDH3A2 or ALDH2 or ALDH1B1 | 2925663, 8155713, 8269919, 8786138, 9417993
HMR_4735 | acrylyl-CoA + H2O <=> 3-hydroxypropionyl-CoA | mitochondria | 4.2.1.17 | EHHADH and ECHS1 and HADHA | 10671535
3-Hydroxyisobutyryl-Coenzyme A Hydrolase | H2O + 3-hydroxypropionyl-CoA => CoA + H+ + hydracrylate | cytosol | 3.1.2.4 | HIBCH | 8824301
Beta-Aminopropion Aldehyde:NAD+ Oxidoreductase, Mitochondrial | H2O + NAD+ + 3-amino-propanal => beta-alanine + 2 H+ + NADH | mitochondria | 1.5.1.12 | ALDH2 or ALDH4A1 or ALDH1B1 | -
Propenoyl Coenzyme A Hydrolase, Peroxisomal | H2O + acrylyl-CoA => 3-hydroxypropionyl-CoA | peroxisome | 4.2.1.17 | EHHADH | 8188243

Genes: SMOX, ALDH7A1, ENSPCTG00005004388, ALDH3A2, ALDH2, ALDH1B1, GAD1, GAD2, ABAT, UPB1, LOC102981468, CNDP2, CNDP1, EHHADH, ECHS1, HADHA, AOC2, LOC102990412, AOC1, HIBCH, ALDH4A1

Subsystem: Beta-alanine metabolism